Purine nucleoside salvage in Porphyromonas macacae

Class: Purine metabolism. Proteins placed by automatic annotation (unreviewed entries).

Other members. Genes: HQ47_05980 (A0A0A2E970)
